MapMan bin: Redox homeostasis > thiol-based redox regulation > thioredoxin reductase activities > ferredoxin-dependent thioredoxin reductase (FTR) complex > subunit beta
Species: Brassica napus
Database: MapMan bin assignment (PLAZA 5.0)
Identifier: 10.4.1.2.2
Parent bin: Redox homeostasis > thiol-based redox regulation > thioredoxin reductase activities > ferredoxin-dependent thioredoxin reductase (FTR) complex

Genes assigned to this bin (1):
- A04p12970
